MapMan bin: External stimuli response > carbon dioxide > sensing and signalling > bicarbonate signal transducer (RHC1)
Species: Amborella trichopoda
Database: MapMan bin assignment (PLAZA 5.0)
Identifier: 26.2.1.1
Parent bin: External stimuli response > carbon dioxide > sensing and signalling

Genes assigned to this bin (1):
- ATR0810G013
